A KEGG organism pathway
Organism: Legionella oakridgensis (Prokaryotes > Bacteria > other Gammaproteobacteria > Legionella)
Genes are placed on KEGG's reference pathway by orthology. The organism may not use every step.

## Reactions
  3-Oxo-OPC8-CoA => OPC6-CoA. OPC6-CoA + Acetyl-CoA <=> CoA + 3-Oxo-OPC8-CoA (R07891, EC 2.3.1.16). Catalysed by acetyl-CoA acyltransferase: Loa_01629.
  3-Oxo-OPC6-CoA => OPC4-CoA. OPC4-CoA + Acetyl-CoA <=> CoA + 3-Oxo-OPC6-CoA (R07895, EC 2.3.1.16). Catalysed by acetyl-CoA acyltransferase: Loa_01629.
  3-Oxo-OPC4-CoA => (+)-7-Isojasmonic acid CoA. (+)-7-Isojasmonic acid CoA + Acetyl-CoA <=> CoA + 3-Oxo-OPC4-CoA (R07899, EC 2.3.1.16). Catalysed by acetyl-CoA acyltransferase: Loa_01629.

This pathway is alpha-Linolenic acid metabolism - Legionella oakridgensis.
KEGG pathway lok00592
Class: Metabolism > Lipid metabolism
